A pathway in Equus caballus.

Interactions:
- phosphatidyl-L-serine binds AXL (PMID 34797899)
- aminophospholipid stimulates [Blood clothing] (PMID 35436499)

Also drawn, without a connecting line: phosphatidyl- ethanolamine; Phospholipids; cholesterol; sphingolipids

Genes and proteins (1): AXL

Metabolites: cholesterol (ChEBI 16113), phosphatidyl-L-serine (ChEBI 18303), aminophospholipid (ChEBI 60971), Phospholipids (ChEBI 16247), sphingolipids (ChEBI 26739), phosphatidyl- ethanolamine (ChEBI 16038)

This is the pathway: SARS-CoV-2 envelope lipid composition and human cell binding
Equus caballus pathway, WikiPathways WP5255
This pathway was inferred from Homo sapiens pathway WP5255.gpml (WP5255_r20260823105300) with a 100.0% conversion rate.
Classified as: disease pathway; COVID-19

This pathway captures the finding of Saud et al. that it is the virion membrane that is an active participant in the cellular uptake of the SARS-CoV-2 virion. Results show the lipid composition of the virion membrane to be different from that of the host cell.

Linked pathways: Blood clothing
Diagram labels: human cell; Outer leaflet; Virion Envelope Membrane; Inner leaflet; Abundance:; mostly; some
References:
- Bohan D et al. (2021) Phosphatidylserine receptors enhance SARS-CoV-2 infection. PLoS Pathog. PMID 34797899
- Saud Z et al. (2022) The SARS-CoV2 envelope differs from host cells, exposes procoagulant lipids, and is disrupted in vivo by oral rinses. J Lipid Res. PMID 35436499